A KEGG organism pathway
Organism: Methylophilus sp. TWE2 (Prokaryotes > Bacteria > Betaproteobacteria > Methylophilus)
Genes are placed on KEGG's reference pathway by orthology. The organism may not use every step.

[Genes]
  ACJ67_13775: long-chain fatty acid--CoA ligase [K01897; EC 6.2.1.3]
  ACJ67_10035: isocitrate dehydrogenase [K00031; EC 1.1.1.42]
  ACJ67_00500: catalase [K03781; EC 1.11.1.6]
  ACJ67_01460: catalase [K03781; EC 1.11.1.6]
  ACJ67_02270: superoxide dismutase [K04564; EC 1.15.1.1]

The pathway described above: Peroxisome - Methylophilus sp. TWE2
KEGG pathway meu04146
Class: Cellular Processes > Transport and catabolism
